Malonyl-CoA biosynthesis in Oceanimonas doudoroffii

Class: Lipid metabolism. Proteins placed by automatic annotation (unreviewed entries).

Sub-pathway: malonyl-CoA from acetyl-CoA
Step 1 of 1: biotin carboxylase (EC 6.3.4.14). Genes: accC (B6S08_15575, A0A233RBS2)
  N(6)-biotinyl-L-lysyl-[protein] + hydrogencarbonate + ATP = N(6)-carboxybiotinyl-L-lysyl-[protein] + ADP + phosphate + H(+) [RHEA:13501]
Step 1 of 1: acetyl-CoA carboxytransferase (EC 2.1.3.15). Genes: accA (B6S08_10485, A0A233REQ1), accD (B6S08_00565, A0A233RF90)
  N(6)-carboxybiotinyl-L-lysyl-[protein] + acetyl-CoA = N(6)-biotinyl-L-lysyl-[protein] + malonyl-CoA [RHEA:54728]
